One subsystem of EMBL GEMs Nocardiopsis alba ATCC BAA 2165, a genome-scale metabolic model of Nocardiopsis alba ATCC BAA 2165: 4 reactions and 2 genes.
The model file names no subsystems; reactions are grouped by the subsystem or pathway that their identifiers have in BiGG, VMH, KEGG or MetaCyc, so a group may be only a fragment of its pathway.

1. Xylanase (endo-acting) (extracellular)
   H2O + Xylan (12 backbone units, 3 glcur side chain) => Xylan (4 backbone units, 1 glcur side chain) + Xylan (8 backbone units, 2 glcur side chain)  (extracellular space)
   Genes: WP_014911354.1

2. Xylanase (endo-acting) (extracellular)
   H2O + Xylan (8 backbone units, 2 glcur side chain) => 2 Xylan (4 backbone units, 1 glcur side chain)  (extracellular space)
   Genes: WP_014911354.1

3. Exo-xylosidase
   2 H2O + Xylotriose <=> 3 D-Xylose  (cytosol)
   Genes: WP_041562102.1

4. Exo-xylosidase
   H2O + Xylobiose <=> 2 D-Xylose  (cytosol)
   Genes: WP_041562102.1

Subsystem: Xylan Metabolism